Chorismate biosynthesis in Streptomyces radiopugnans

Class: Metabolic intermediate biosynthesis. Proteins placed by automatic annotation (unreviewed entries).

Sub-pathway: chorismate from D-erythrose 4-phosphate and phosphoenolpyruvate
Step 1 of 7: 3-deoxy-7-phosphoheptulonate synthase (EC 2.5.1.54). Genes: SAMN05216481_101709 (A0A1H8ZTV5), SAMN05216481_12149 (A0A1H9K7Y8)
  D-erythrose 4-phosphate + phosphoenolpyruvate + H2O = 7-phospho-2-dehydro-3-deoxy-D-arabino-heptonate + phosphate [RHEA:14717]
Step 2 of 7: 3-dehydroquinate synthase (EC 4.2.3.4). Genes: aroB (SAMN05216481_115142, A0A1H9IXZ6)
  7-phospho-2-dehydro-3-deoxy-D-arabino-heptonate = 3-dehydroquinate + phosphate [RHEA:21968]
Step 3 of 7: 3-dehydroquinate dehydratase (EC 4.2.1.10). Genes: aroQ (SAMN05216481_115143, A0A1H9IXW0)
  3-dehydroquinate = 3-dehydroshikimate + H2O [RHEA:21096]
Step 5 of 7: shikimate kinase (EC 2.7.1.71). Genes: aroK (SAMN05216481_115141, A0A1H9IXQ4)
  shikimate + ATP = 3-phosphoshikimate + ADP + H(+) [RHEA:13121]
Step 6 of 7: 3-phosphoshikimate 1-carboxyvinyltransferase (EC 2.5.1.19). Genes: aroA (SAMN05216481_111154, A0A1H9HME4)
  3-phosphoshikimate + phosphoenolpyruvate = 5-O-(1-carboxyvinyl)-3-phosphoshikimate + phosphate [RHEA:21256]
Step 7 of 7: chorismate synthase (EC 4.2.3.5). Genes: aroC (SAMN05216481_115140, A0A1H9IY96)
  5-O-(1-carboxyvinyl)-3-phosphoshikimate = chorismate + phosphate [RHEA:21020]
